2653933.3 (emmamglass/ProbioticsAndWomensHealth): Pantothenate and CoA biosynthesis
Organism: Citrobacter telavivensis
15 reactions and 27 genes.
The model file names no subsystems; reactions are grouped by the subsystem or pathway that their identifiers have in BiGG, VMH, KEGG or MetaCyc, so a group may be only a fragment of its pathway.
Identifiers like cama:F384_20070 are KEGG genes, often of other species, which seem to stand in for this genome's matching genes.

1. Acetolactate Synthase (rxn33164_c), EC 2.2.1.6
   2 Pyruvate + H+ → ALCTT + CO2  (cytosol)
   Genes: cama:F384_20070 or cama:F384_20485 or caf:AL524_02870 or cir:C2U53_04490 or rub:GBA63_11955 or caf:AL524_22065 or msa:Mycsm_04004 or cfar:CI104_25015

2. 2,3-Dihydroxy-3-Methylbutanoate:Nadp+ Oxidoreductase (Isomerizing) (rxn33637_c), EC 1.1.1.86
   NADPH + H+ + ALCTT ⇌ NADP + 2,3-Dihydroxy-isovalerate  (cytosol)
   Genes: cama:F384_20515

3. 2,3-Dihydroxy-3-methylbutanoate hydro-lyase (rxn32553_c), EC 4.2.1.9
   2,3-Dihydroxy-isovalerate → H2O + 3-Methyl-2-oxobutanoate  (cytosol)
   Genes: klw:DA718_10645 or cama:F384_20495 or cama:F384_18620

4. 3-CH3-2-OXOBUTANOATE-OH-CH3-XFER-RXN (rxn30578_c), EC 2.1.2.11
   H2O + 3-Methyl-2-oxobutanoate + 5-10-Methylenetetrahydrofolate ⇌ Tetrahydrofolate + 2-Dehydropantoate  (cytosol)
   Genes: cfar:CI104_05155

5. (R)-Pantoate:NADP+ 2-oxidoreductase (rxn37906_c), EC 1.1.1.169
   Pantoate + NADP ⇌ 2-Dehydropantoate + NADPH + H+  (cytosol)
   Genes: sdz:Asd1617_00381 or fsi:Flexsi_1853 or cama:F384_01870

6. ATP:pantothenate 4'-phosphotransferase (rxn02128_c), EC 2.7.1.33, 2.7.1.34
   Pantetheine + ATP ⇌ Phosphopantetheine + ADP + H+  (cytosol)
   Genes: cama:F384_21875

7. Dephospho-CoA nucleotidohydrolase (rxn02176_c), EC 3.6.1.9
   H2O + Dephospho-CoA ⇌ AMP + Phosphopantetheine + 2 H+  (cytosol)
   Genes: cfar:CI104_20045

8. Pantetheine-Phosphate Adenylyltransferase (rxn32643_c), EC 2.7.7.3
   ATP + Phosphopantetheine → PPi + Dephospho-CoA  (cytosol)
   Genes: cama:F384_19630

9. Dephospho-Coa Kinase (rxn33067_c), EC 2.7.1.24
   Dephospho-CoA + ATP → ADP + CoA + H+  (cytosol)
   Genes: asu:Asuc_0609 or cfar:CI104_04960

10. [Acyl-carrier-protein] 4'-pantetheine-phosphohydrolase (rxn06022_c), EC 3.1.4.14
   H2O + ACP ⇌ apo-ACP + 2 H+ + Phosphopantetheine  (cytosol)
   Genes: cfar:CI104_06215

11. CoA:apo-[acyl-carrier-protein] pantetheinephosphotransferase (rxn06023_c), EC 2.7.8.-, 2.7.8.7
   apo-ACP + CoA ⇌ Adenosine 3-5-bisphosphate + ACP  (cytosol)
   Genes: cfar:CI104_01255 or orb:IPMB12_02670 or cama:F384_14085 or nci:NCTC10296_00707

12. ATP:pantothenate 4'-phosphotransferase (rxn12510_c), EC 2.7.1.33
   ATP + PAN ⇌ ADP + H+ + 4-phosphopantothenate  (cytosol)
   Genes: cama:F384_21875

13. (R)-4'-Phosphopantothenate:L-Cysteine Ligase (rxn09177_c), EC 6.3.2.5
   4-phosphopantothenate + CTP + L-Cysteine → PPi + CMP + 2 H+ + (R)-4'-Phosphopantothenoyl-L-cysteine  (cytosol)
   Genes: cama:F384_19655

14. N-[(R)-4'-Phosphopantothenoyl]-L-cysteine carboxy-lyase (rxn02341_c), EC 4.1.1.36
   (R)-4'-Phosphopantothenoyl-L-cysteine + H+ → CO2 + Phosphopantetheine  (cytosol)
   Genes: cama:F384_19655

15. ATP:pantothenate 4'-phosphotransferase (rxn03047_c), EC 2.7.1.33
   N-Pantothenoylcysteine + ATP ⇌ ADP + H+ + (R)-4'-Phosphopantothenoyl-L-cysteine  (cytosol)
   Genes: cama:F384_21875

Genes: cama:F384_20070, cama:F384_20485, caf:AL524_02870, cir:C2U53_04490, rub:GBA63_11955, caf:AL524_22065, msa:Mycsm_04004, cfar:CI104_25015, asu:Asuc_0609, cfar:CI104_04960, cfar:CI104_20045, klw:DA718_10645, cama:F384_20495, cama:F384_18620, cfar:CI104_01255, orb:IPMB12_02670, cama:F384_14085, nci:NCTC10296_00707, sdz:Asd1617_00381, fsi:Flexsi_1853, cama:F384_01870, cama:F384_19655, cfar:CI104_05155, cama:F384_19630, cama:F384_20515, cfar:CI104_06215, cama:F384_21875